AGORA2 Bifidobacterium animalis ERR2221337: Purine synthesis
Organism: Bifidobacterium animalis ERR2221337
11 reactions and 11 genes.

1. adenylsuccinate lyase, EC 4.3.2.2
   N6-(1,2-Dicarboxyethyl)-AMP <-> AMP + Fumarate  (cytosol)
   Genes: ERR2221337.contigs.RAST.CDS.1524 or ERR2221337.contigs.RAST.CDS.1523

2. adenylosuccinate lyase, EC 4.3.2.2
   (S)-2-[5-Amino-1-(5-phospho-D-ribosyl)imidazole-4-carboxamido]succinate <-> 5-Amino-1-(5-Phospho-D-ribosyl)imidazole-4-carboxamide + Fumarate  (cytosol)
   Genes: ERR2221337.contigs.RAST.CDS.1523 or ERR2221337.contigs.RAST.CDS.1524

3. Phosphoribosylaminoimidazolecarboxamide Formyltransferase, EC 2.1.2.3
   10-Formyltetrahydrofolate + 5-Amino-1-(5-Phospho-D-ribosyl)imidazole-4-carboxamide <-> 5-Formamido-1-(5-phospho-D-ribosyl)imidazole-4-carboxamide + 5,6,7,8-Tetrahydrofolate  (cytosol)
   Genes: ERR2221337.contigs.RAST.CDS.1360 and ERR2221337.contigs.RAST.CDS.1360

4. IMP Cyclohydrolase, EC 2.1.2.3, 3.5.4.10
   Water + IMP <-> 5-Formamido-1-(5-phospho-D-ribosyl)imidazole-4-carboxamide  (cytosol)
   Genes: ERR2221337.contigs.RAST.CDS.1360 and ERR2221337.contigs.RAST.CDS.1360

5. Glutamine Phosphoribosyldiphosphate Amidotransferase, EC 2.4.2.14
   L-glutamine + Water + 5-Phospho-alpha-D-ribose 1-diphosphate -> L-glutamate + Diphosphate + 5-Phospho-beta-D-ribosylamine  (cytosol)
   Genes: ERR2221337.contigs.RAST.CDS.1573

6. phosphoribosylglycinamide synthetase, EC 6.3.4.13
   ATP + Glycine + 5-Phospho-beta-D-ribosylamine -> ADP + N1-(5-Phospho-D-ribosyl)glycinamide + proton + hydrogenphosphate  (cytosol)
   Genes: ERR2221337.contigs.RAST.CDS.1575

7. GAR transformylase-T, EC 2.1.2.-
   ATP + Formate + N1-(5-Phospho-D-ribosyl)glycinamide -> ADP + N2-Formyl-N1-(5-phospho-D-ribosyl)glycinamide + proton + hydrogenphosphate  (cytosol)
   Genes: ERR2221337.contigs.RAST.CDS.1557

8. Phosphoribosylformylglycinamidine Synthase, EC 6.3.5.3
   ATP + N2-Formyl-N1-(5-phospho-D-ribosyl)glycinamide + L-glutamine + Water -> ADP + 2-(Formamido)-N1-(5-phospho-D-ribosyl)acetamidine + L-glutamate + proton + hydrogenphosphate  (cytosol)
   Genes: ERR2221337.contigs.RAST.CDS.1559 and unknown gene and ERR2221337.contigs.RAST.CDS.1559

9. phosphoribosylaminoimidazole synthase, EC 6.3.3.1
   ATP + 2-(Formamido)-N1-(5-phospho-D-ribosyl)acetamidine -> ADP + 5-amino-1-(5-phospho-D-ribosyl)imidazole + 2 proton + hydrogenphosphate  (cytosol)
   Genes: ERR2221337.contigs.RAST.CDS.1574

10. Phosphoribosylaminoimidazole carboxylase, EC 4.1.1.21
   5-amino-1-(5-phospho-D-ribosyl)imidazole + ATP + Bicarbonate -> 5-amino-1-(5-phospho-D-ribosyl)imidazole-4-carboxylate + ADP + proton + hydrogenphosphate  (cytosol)
   Genes: ERR2221337.contigs.RAST.CDS.1580 and ERR2221337.contigs.RAST.CDS.1579

11. phosphoribosylaminoimidazolesuccinocarboxamide synthase, EC 6.3.2.6
   5-amino-1-(5-phospho-D-ribosyl)imidazole-4-carboxylate + L-aspartate + ATP -> (S)-2-[5-Amino-1-(5-phospho-D-ribosyl)imidazole-4-carboxamido]succinate + ADP + proton + hydrogenphosphate  (cytosol)
   Genes: ERR2221337.contigs.RAST.CDS.1558